Organism: Erigeron canadensis
Source: MapMan bin assignment (PLAZA 5.0)

Brassicaceae (13):
ECA232G4796, ECA234G2673, ECA236G1618, ECA236G2311, ECA236G3799, ECA240G0368, ECA240G2077, ECA240G2527, ECA240G4532, ECA246G3521, ECA248G0287, ECA248G0532, ECA248G1257

MapMan bin: Clade-specific metabolism
Identifier: 30
Child terms with annotated genes: Clade-specific metabolism > Brassicaceae (13)
